Lipoic acid metabolism - Thermotoga maritima MSB8
KEGG pathway tma00785
Organism: Thermotoga maritima MSB8 (Prokaryotes > Bacteria > Thermotogota > Thermotoga)
Projected from a reference pathway through KEGG orthologs, so not all of it need apply to this organism.
Class: Metabolism > Metabolism of cofactors and vitamins

## Glycine cleavage system (module M00621, complete in this genome)
Step 1: Glycine + Lipoylprotein <=> [Protein]-S8-aminomethyldihydrolipoyllysine + CO2 (R03425, EC 1.4.4.2). Catalysed by glycine cleavage system P protein (glycine dehydrogenase) subunit 1: TM0213; glycine cleavage system P protein (glycine dehydrogenase) subunit 2: TM0214.
Step 2: [Protein]-S8-aminomethyldihydrolipoyllysine + Tetrahydrofolate <=> Dihydrolipoylprotein + 5,10-Methylenetetrahydrofolate + Ammonia (R04125, EC 2.1.2.10). Catalysed by glycine cleavage system T protein (aminomethyltransferase): TM0211.
Step 3: Dihydrolipoylprotein <=> Lipoylprotein. Dihydrolipoylprotein + NAD+ <=> Lipoylprotein + NADH + H+ (R03815, EC 1.8.1.4). Catalysed by dihydrolipoyl dehydrogenase: TM0381.
Step 4: From the substrate of step 2: Glycine + Tetrahydrofolate => Ammonia + 5,10-Methylenetetrahydrofolate. Glycine + Tetrahydrofolate + NAD+ <=> 5,10-Methylenetetrahydrofolate + Ammonia + CO2 + NADH + H+ (R01221, EC 1.4.1.27). Catalysed by glycine cleavage system P protein (glycine dehydrogenase) subunit 1: TM0213; glycine cleavage system P protein (glycine dehydrogenase) subunit 2: TM0214; dihydrolipoyl dehydrogenase: TM0381; glycine cleavage system T protein (aminomethyltransferase): TM0211; glycine cleavage system H protein: TM0212.

## Further reactions
* Octanoyl-[acp] => [Glycine cleavage system H]-N6-octanoyl-L-lysine. Octanoyl-[acp] + Glycine cleavage system H <=> [Glycine cleavage system H]-N6-octanoyl-L-lysine + Acyl-carrier protein (R12428, EC 2.3.1.181). Catalysed by lipoyl(octanoyl) transferase: TM0708.
* Enzyme N6-(dihydrolipoyl)lysine <=> Enzyme N6-(lipoyl)lysine. Enzyme N6-(dihydrolipoyl)lysine + NAD+ <=> Enzyme N6-(lipoyl)lysine + NADH + H+ (R07618, EC 1.8.1.4). Catalysed by dihydrolipoyl dehydrogenase: TM0381.
* [Glycine cleavage system H]-N6-octanoyl-L-lysine <=> Dihydrolipoylprotein (R12691). Catalysed by lipoyl synthase: TM1877; lipoyl synthase: TM0243.

## Modules complete in this genome
* Glycine cleavage system (M00621)
* Pyruvate oxidation, pyruvate => acetyl-CoA (M00307)
